Hormone signaling - Rosa chinensis (China rose)
KEGG pathway rcn04081
Organism: Rosa chinensis (China rose) (Eukaryotes > Plants > Eudicots > Rose family)
Projected from a reference pathway through KEGG orthologs, so not all of it need apply to this organism.
Class: Environmental Information Processing > Signaling molecules and interaction

## Genes
112172926: guanine nucleotide-binding protein subunit beta-2 [K04536]
112172039: solute carrier family 40 member 2 [K14685]
112193055: solute carrier family 40 member 2 isoform X1 [K14685]
112193056: solute carrier family 40 member 2 [K14685]
112175834: heptahelical transmembrane protein 4 [K07297]
112185438: heptahelical transmembrane protein 1 isoform X1 [K07297]
112187618: heptahelical transmembrane protein 4 isoform X1 [K07297]
112197266: heptahelical transmembrane protein 2 [K07297]
